# Cell cycle organisation > mitosis and meiosis > meiotic recombination > DNA strand exchange > HOP2-MND1 presynaptic filament stabilization complex > component MND1

Organism: Lonicera japonica
Source: MapMan bin assignment (PLAZA 5.0)

Genes assigned to this bin (1):
- Lj7A670G54

Identifier: 13.3.5.4.5.1
Parent bin: Cell cycle organisation > mitosis and meiosis > meiotic recombination > DNA strand exchange > HOP2-MND1 presynaptic filament stabilization complex
